Fatty acid biosynthesis in Polyangium fumosum

Class: Lipid metabolism. Proteins placed by automatic annotation (unreviewed entries).

Member: beta-ketoacyl-[acyl-carrier-protein] synthase III (EC 2.3.1.180). Genes: fabH (E8A74_26290, A0A4U1J7A4), fabH (E8A74_23455, A0A4U1J8R8), fabH (E8A74_13250, A0A4U1JFN0)
  malonyl-[ACP] + acetyl-CoA + H(+) = 3-oxobutanoyl-[ACP] + CO2 + CoA [RHEA:12080]
Member: 3-oxoacyl-[acyl-carrier-protein] reductase (EC 1.1.1.100). Genes: fabG (E8A74_26280, A0A4U1J7C8)
  a (3R)-hydroxyacyl-[ACP] + NADP(+) = a 3-oxoacyl-[ACP] + NADPH + H(+) [RHEA:17397]
Member: beta-ketoacyl-[acyl-carrier-protein] synthase I (EC 2.3.1.41); beta-ketoacyl-[acyl-carrier-protein] synthase II (EC 2.3.1.179). Genes: fabF (E8A74_26270, A0A4U1J7S0), fabF (E8A74_17215, A0A4U1JBT7)
  a fatty acyl-[ACP] + malonyl-[ACP] + H(+) = a 3-oxoacyl-[ACP] + holo-[ACP] + CO2 [RHEA:22836]
  (9Z)-hexadecenoyl-[ACP] + malonyl-[ACP] + H(+) = 3-oxo-(11Z)-octadecenoyl-[ACP] + holo-[ACP] + CO2 [RHEA:55040]
Other members. Genes: accB (E8A74_41585, A0A4U1IV84), acpP (E8A74_26275, A0A4U1J9E2)
